LPS lipid A biosynthesis in Alloscardovia theropitheci

Class: Bacterial outer membrane biogenesis. Proteins placed by automatic annotation (unreviewed entries).

Member: UDP-N-acetylglucosamine diphosphorylase (EC 2.7.7.23); glucosamine-1-phosphate N-acetyltransferase (EC 2.3.1.157). Genes: glmU (EJ419_07915, A0A4R0QVS7)
  N-acetyl-alpha-D-glucosamine 1-phosphate + UTP + H(+) = UDP-N-acetyl-alpha-D-glucosamine + diphosphate [RHEA:13509]
  alpha-D-glucosamine 1-phosphate + acetyl-CoA = N-acetyl-alpha-D-glucosamine 1-phosphate + CoA + H(+) [RHEA:13725]
